S-adenosyl-L-methionine biosynthesis in Absidia repens

Class: Amino-acid biosynthesis. Proteins placed by automatic annotation (unreviewed entries).

Sub-pathway: S-adenosyl-L-methionine from L-methionine
Step 1 of 1: methionine adenosyltransferase (EC 2.5.1.6). Genes: BCR42DRAFT_428583 (A0A1X2HXX3), BCR42DRAFT_424559 (A0A1X2I3H9)
  L-methionine + ATP + H2O = S-adenosyl-L-methionine + phosphate + diphosphate [RHEA:21080]

Not placed at a step:
Other members. Genes: BCR42DRAFT_330960 (A0A1X2ICW1)
